# Coenzyme metabolism > tetrapyrrole biosynthesis > 5-aminolevulinic acid formation > glutamyl-tRNA synthetase (GluRS)

Organism: Marchantia polymorpha
Source: MapMan bin assignment (MapMan store resource 538)

Genes assigned to this bin (1):
- mapoly0005s0181

Identifier: 7.12.1.1
Parent bin: Coenzyme metabolism > tetrapyrrole biosynthesis > 5-aminolevulinic acid formation
